L-threonine degradation via oxydo-reductase pathway in Photobacterium indicum

Class: Amino-acid degradation. Proteins placed by automatic annotation (unreviewed entries).

Sub-pathway: glycine from L-threonine
Step 1 of 2: L-threonine 3-dehydrogenase (EC 1.1.1.103). Genes: tdh (C9J47_11275, A0A2T3L906)
  L-threonine + NAD(+) = (2S)-2-amino-3-oxobutanoate + NADH + H(+) [RHEA:13161]
Step 2 of 2: glycine C-acetyltransferase (EC 2.3.1.29). Genes: kbl (C9J47_11280, A0A2T3L910)
  glycine + acetyl-CoA = (2S)-2-amino-3-oxobutanoate + CoA [RHEA:20736]
